Subunit: BMPR1A
Organism: Homo sapiens

Predicted complexes listed under this subunit:
1. BMPR1A, PLEKHH3 [hu.MAP3]
2. BMPR1A, LRP10 [hu.MAP, hu.MAP2]